Chorismate biosynthesis in Pseudomonas wadenswilerensis

Class: Metabolic intermediate biosynthesis. Proteins placed by automatic annotation (unreviewed entries).

Sub-pathway: chorismate from D-erythrose 4-phosphate and phosphoenolpyruvate
Step 1 of 7: 3-deoxy-7-phosphoheptulonate synthase (EC 2.5.1.54). Genes: aroF (CCOS864_02006, A0A380SZ65), aroF (CCOS864_02593, A0A380SZG1)
  D-erythrose 4-phosphate + phosphoenolpyruvate + H2O = 7-phospho-2-dehydro-3-deoxy-D-arabino-heptonate + phosphate [RHEA:14717]
Step 2 of 7: 3-dehydroquinate synthase (EC 4.2.3.4). Genes: aroB (CCOS864_05241, A0A380T7G4)
  7-phospho-2-dehydro-3-deoxy-D-arabino-heptonate = 3-dehydroquinate + phosphate [RHEA:21968]
Step 3 of 7: 3-dehydroquinate dehydratase (EC 4.2.1.10). Genes: aroQ2 (CCOS864_02827, A0A380SZG6), aroQ 1 (CCOS864_04940, A0A380T650)
  3-dehydroquinate = 3-dehydroshikimate + H2O [RHEA:21096]
Step 4 of 7: shikimate dehydrogenase (NADP(+)) (EC 1.1.1.25). Genes: aroE (CCOS864_00085, A0A380STQ8), aroE (CCOS864_04846, A0A380T5U1)
  shikimate + NADP(+) = 3-dehydroshikimate + NADPH + H(+) [RHEA:17737]
Step 5 of 7: shikimate kinase (EC 2.7.1.71). Genes: aroK (CCOS864_05242, A0A380T737)
  shikimate + ATP = 3-phosphoshikimate + ADP + H(+) [RHEA:13121]
Step 6 of 7: 3-phosphoshikimate 1-carboxyvinyltransferase (EC 2.5.1.19). Genes: aroA (CCOS864_01572, A0A380SX22)
  3-phosphoshikimate + phosphoenolpyruvate = 5-O-(1-carboxyvinyl)-3-phosphoshikimate + phosphate [RHEA:21256]
Step 7 of 7: chorismate synthase (EC 4.2.3.5). Genes: aroC (CCOS864_01610, A0A380SVZ6)
  5-O-(1-carboxyvinyl)-3-phosphoshikimate = chorismate + phosphate [RHEA:21020]
